A KEGG organism pathway
Organism: Zingiber officinale (ginger) (Eukaryotes > Plants > Monocots > Ginger family)
Derived from the reference map by orthology, which does not show that the pathway is active here.

[Genes]
* 121979194: mitogen-activated protein kinase kinase 1-like [K04368; EC 2.7.12.2]
* 121983843: mitogen-activated protein kinase kinase 1-like [K04368; EC 2.7.12.2]
* 122011962: mitogen-activated protein kinase kinase 1-like [K04368; EC 2.7.12.2]
* 121974896: rac-like GTP-binding protein 3 isoform X1 [K04392]
* 121978755: rac-like GTP-binding protein 2 [K04392]
* 121986845: rac-like GTP-binding protein 2 [K04392]
* 121989673: rac-like GTP-binding protein 5 [K04392]
* 121998622: rac-like GTP-binding protein 5 isoform X1 [K04392]
* 122001104: rac-like GTP-binding protein 2 [K04392]
* 122005387: rac-like GTP-binding protein 2 [K04392]
* 122009359: rac-like GTP-binding protein RHO1 isoform X1 [K04392]
* 122009361: rac-like GTP-binding protein RHO1 [K04392]
* 122009362: rac-like GTP-binding protein 6 [K04392]
* 122015356: rac-like GTP-binding protein RHO1 isoform X1 [K04392]
* 122015357: rac-like GTP-binding protein RHO1 [K04392]
* 122017388: rac-like GTP-binding protein RHO1 [K04392]
* 122019658: rac-like GTP-binding protein 7 [K04392]
* 122021058: rac-like GTP-binding protein 5 [K04392]
* 122023509: rac-like GTP-binding protein 7 [K04392]
* 122025079: rac-like GTP-binding protein 5 [K04392]
* 122030822: rac-like GTP-binding protein 5 [K04392]
* 122031265: rac-like GTP-binding protein 5 [K04392]
* 122033626: rac-like GTP-binding protein 3 isoform X1 [K04392]
* 122035369: rac-like GTP-binding protein 5 [K04392]
* 122036109: rac-like GTP-binding protein 5 [K04392]
* 122042654: rac-like GTP-binding protein 5 [K04392]
* 122043834: rac-like GTP-binding protein 2 [K04392]
* 122047160: rac-like GTP-binding protein 5 [K04392]
* 122051659: rac-like GTP-binding protein 5 [K04392]
* 122053375: rac-like GTP-binding protein 5 [K04392]
* 122056194: rac-like GTP-binding protein 5 [K04392]
* 121967907: putative BPI/LBP family protein At1g04970 [K05399]
* 121975012: putative BPI/LBP family protein At1g04970 [K05399]
* 122053154: putative BPI/LBP family protein At1g04970 [K05399]

Name of this pathway: Toll-like receptor signaling pathway - Zingiber officinale (ginger)
KEGG pathway zof04620
Class: Organismal Systems > Immune system
